DTDP-L-rhamnose biosynthesis in Simiduia aestuariiviva

Class: Carbohydrate biosynthesis. Proteins placed by automatic annotation (unreviewed entries).

Member: dTDP-4-dehydrorhamnose 3,5-epimerase (EC 5.1.3.13). Genes: FHS30_001557 (A0A839UL47)
  dTDP-4-dehydro-6-deoxy-alpha-D-glucose = dTDP-4-dehydro-beta-L-rhamnose [RHEA:16969]
Member: dTDP-4-dehydrorhamnose reductase (EC 1.1.1.133). Genes: FHS30_001556 (A0A839UKK3), FHS30_003226 (A0A839UQE9), FHS30_003318 (A0A839UTQ1)
  dTDP-beta-L-rhamnose + NADP(+) = dTDP-4-dehydro-beta-L-rhamnose + NADPH + H(+) [RHEA:21796]
